Protein homeostasis > ubiquitin-proteasome system > 26S proteasome > 19S regulatory particle > non-ATPase components > regulatory component RPN5
Utricularia gibba, MapMan bin assignment (PLAZA 5.0)

Identifier: 19.2.5.2.2.4
Parent bin: Protein homeostasis > ubiquitin-proteasome system > 26S proteasome > 19S regulatory particle > non-ATPase components

Genes assigned to this bin (1):
- unitig_736.g22631
